Organism: Thalassobius vesicularis. Proteins placed by automatic annotation (unreviewed entries).

Sub-pathway: S-adenosyl-L-methionine from L-methionine
Step 1 of 1: methionine adenosyltransferase (EC 2.5.1.6). Genes: metK (E7681_13945, A0A4V3UYV7)
  L-methionine + ATP + H2O = S-adenosyl-L-methionine + phosphate + diphosphate [RHEA:21080]

Pathway: S-adenosyl-L-methionine biosynthesis (amino-acid biosynthesis) in Thalassobius vesicularis.
